Organism: Saccharum spontaneum
Source: MapMan bin assignment (PLAZA 5.0)

Genes assigned to this bin (5):
Sspon.02G0013840-1A, Sspon.02G0013840-2B, Sspon.02G0013840-3D, Sspon.06G0011890-1A, Sspon.06G0011890-2D

MapMan bin: Cell cycle organisation > germline development > embryogenesis > regulatory factor (GEX1)
Identifier: 13.7.4.1
Parent bin: Cell cycle organisation > germline development > embryogenesis
